# Motor proteins - Zonotrichia albicollis (white-throated sparrow)
KEGG pathway zab04814
Organism: Zonotrichia albicollis (white-throated sparrow) (Eukaryotes > Animals > Birds > Passeriformes)
Genes are placed on KEGG's reference pathway by orthology. The organism may not use every step.
Class: Cellular Processes > Cell motility

[Genes]
- DYNC1H1 (102060497): cytoplasmic dynein 1 heavy chain 1 [K10413]
- DYNC2H1 (102069045): cytoplasmic dynein 2 heavy chain 1 isoform X2 [K10414]
- DYNC1I1 (102064901): cytoplasmic dynein 1 intermediate chain 1 isoform X1 [K10415]
- DYNC1I2 (102067651): cytoplasmic dynein 1 intermediate chain 2 isoform X3 [K10415]
- DYNC1LI2 (102067682): cytoplasmic dynein 1 light intermediate chain 2 [K10416]
- DYNC1LI1 (102072170): cytoplasmic dynein 1 light intermediate chain 1 [K10416]
- DYNC2LI1 (102064056): cytoplasmic dynein 2 light intermediate chain 1 isoform X2 [K10417]
- DYNLL1 (102062082): dynein light chain 1, cytoplasmic [K10418]
- 102061909: dynein light chain 1, cytoplasmic-like isoform X1 [K10418]
- DYNLL2 (102072022): dynein light chain 2, cytoplasmic [K10418]
- DYNLRB1 (102071738): dynein light chain roadblock-type 1 [K10419]
- DYNLT1 (102073651): dynein light chain Tctex-type 1 [K10420]
- DYNLT3 (102062580): dynein light chain Tctex-type 3 [K10420]
- DYNLT4 (102063465): tctex1 domain-containing protein 4 [K25420]
- DYNLT5 (102061071): tctex1 domain-containing protein 1 [K25421]
- DNAH8 (102074937): dynein heavy chain 8, axonemal [K10408]
- DNAH1 (102068619): dynein heavy chain 1, axonemal [K10408]
- DNAH12 (102065759): dynein heavy chain 12, axonemal [K10408]
- DNAH3 (102069823): dynein heavy chain 3, axonemal isoform X1 [K10408]
- DNAH5 (102065639): dynein heavy chain 5, axonemal isoform X2 [K10408]
- DNAH10 (102075310): dynein heavy chain 10, axonemal [K10408]
- DNAH9 (102069428): dynein heavy chain 9, axonemal [K10408]
- 102067773: dynein heavy chain 5, axonemal isoform X1 [K10408]
- 102070916: dynein heavy chain 17, axonemal [K10408]
- DNAI1 (102073200): dynein intermediate chain 1, axonemal [K10409]
- DNAI2 (102066755): dynein intermediate chain 2, axonemal [K11143]
- DNAI3 (102069451): WD repeat-containing protein 63 isoform X1 [K24722]
- DNAI4 (102061241): WD repeat-containing protein 78 [K24723]
- DNAL1 (102069137): dynein light chain 1, axonemal [K10411]
- DNAL4 (102065837): dynein light chain 4, axonemal [K10412]
- DCTN3 (102073657): dynactin subunit 3 [K10425]
- DCTN4 (102061134): dynactin subunit 4 [K10426]
- DCTN5 (102062321): dynactin subunit 5 isoform X1 [K10427]
- DCTN6 (102069437): dynactin subunit 6 [K10428]
- ACTR1A (102071510): alpha-centractin [K16575]
- ACTR10 (102069007): actin-related protein 10 [K16576]
- CAPZA2 (102069986): F-actin-capping protein subunit alpha-2 [K10364]
- CAPZA1 (102065252): F-actin-capping protein subunit alpha-1 isoform X1 [K10364]
- CAPZA3 (102075165): LOW QUALITY PROTEIN: F-actin-capping protein subunit alpha-3 [K10364]
- CAPZB (102074255): F-actin-capping protein subunit beta isoform X1 [K10365]
- BICDL1 (102060767): BICD family-like cargo adapter 1 isoform X1 [K16756]
- HOOK3 (102060617): protein Hook homolog 3 isoform X3 [K16536]
- 102066736: tubulin alpha-1C chain [K07374]
- TUBA8 (102068972): tubulin alpha-8 chain [K07374]
- 102060707: tubulin alpha-3 chain [K07374]
- 102067954: tubulin alpha-5 chain [K07374]
- 102068137: LOW QUALITY PROTEIN: tubulin alpha-4A chain [K07374]
- TUBB6 (102066484): tubulin beta-6 chain [K07375]
- TUBB1 (102065109): tubulin beta-1 chain isoform X1 [K07375]
- TUBB4B (102061621): tubulin beta-4B chain [K07375]
- 102066829: tubulin beta-1 chain [K07375]
- TUBB (102061979): tubulin beta-7 chain [K07375]
- TUBG1 (102065126): tubulin gamma-1 chain [K10389]
- TUBD1 (102064089): tubulin delta chain [K10390]
- TUBE1 (102066652): tubulin epsilon chain [K10391]
- KIF5C (102065079): kinesin heavy chain [K10396; EC 5.6.1.3]
- KIF5B (102060672): kinesin-1 heavy chain isoform X1 [K10396; EC 5.6.1.3]
- KLC4 (102065955): kinesin light chain 4 isoform X1 [K10407]
- KLC1 (102067063): kinesin light chain 1 isoform X1 [K10407]
- KIF3A (102075170): kinesin-like protein KIF3A [K10394]
- KIF3B (102068096): kinesin-like protein KIF3B [K20196]
- KIFAP3 (102060999): kinesin-associated protein 3 isoform X1 [K25388]
- KIF3C (102067883): kinesin-like protein KIF3C [K20197]
- KIF1A (102065957): kinesin-like protein KIF1A isoform X10 [K10392]
- KIF1B (102061115): kinesin-like protein KIF1B isoform X10 [K10392]
- KIF13A (102063878): kinesin-like protein KIF13A isoform X1 [K17914]
- KIF13B (102060947): kinesin-like protein KIF13B [K17914]
- KIF14 (102070056): kinesin-like protein KIF14 [K17915]
- KIF16B (102065652): kinesin-like protein KIF16B [K17916]
- STARD9 (102061188): stAR-related lipid transfer protein 9 isoform X1 [K16491]
- KIF4A (102074658): chromosome-associated kinesin KIF4A [K10395]
- KIF7 (102064679): kinesin-like protein KIF7 isoform X1 [K18806]
- KIF21A (102061640): kinesin-like protein KIF21A [K24185]
- KIF21B (102072735): kinesin-like protein KIF21B [K24185]
- KIF27 (102070783): kinesin-like protein KIF27 isoform X2 [K24186]
- KIF11 (102067768): kinesin-like protein KIF11 isoform X1 [K10398]
- KIF20B (102071748): kinesin-like protein KIF20B [K10402]
- 102071208: kinesin-like protein KIF20A isoform X1 [K10402]
- KIF20A (102065123): kinesin-like protein KIF20A [K10402]
- KIF23 (102071442): kinesin-like protein KIF23 [K17387]
- CENPE (102061603): centromere-associated protein E [K11498]
- KIF18A (102072081): kinesin-like protein KIF18A [K10401]
- KIF9 (102070748): kinesin-like protein KIF9 [K10397]
- KIF6 (102069325): kinesin-like protein KIF6 [K10397]
- KIF26A (102061032): kinesin-like protein KIF26A isoform X3 [K10404]
- KIF26B (102072954): kinesin-like protein KIF26B [K10404]
- KIF12 (102069080): kinesin-like protein KIF12 [K10399]
- KIF15 (102068801): kinesin-like protein KIF15 [K10400]
- KIF2A (102067976): kinesin-like protein KIF2A isoform X1 [K10393]
- KIF24 (102062718): kinesin-like protein KIF24 [K10393]
- KIF2C (102071046): kinesin-like protein KIF2C [K10393]
- KIFC3 (102067915): kinesin-like protein KIFC3 [K10406]
- KIF25 (102070360): kinesin-like protein KIF25 isoform X2 [K18627]
- MYO1E (102062303): unconventional myosin-Ie isoform X1 [K10356]
- MYO1D (102073442): unconventional myosin-Id [K10356]
- MYO1B (102060582): unconventional myosin-Ib isoform X1 [K10356]
- MYO1F (102064277): unconventional myosin-If [K10356]
- MYO1C (102060468): unconventional myosin-Ic isoform X1 [K10356]
- MYO1H (102067630): unconventional myosin-Ih [K10356]
- MYO3A (102074327): myosin-IIIa isoform X1 [K08834; EC 2.7.11.1]
- MYO3B (102066294): myosin-IIIb isoform X1 [K08834; EC 2.7.11.1]
- MYO5C (102062577): unconventional myosin-Vc [K10357]
- MYO5A (102062830): unconventional myosin-Va isoform X1 [K10357]
- MYO5B (102070724): unconventional myosin-Vb [K10357]
- MYO6 (102069900): unconventional myosin-VI [K10358]
- MYO7A (102068768): unconventional myosin-VIIa [K10359]
- 102065435: unconventional myosin-VIIa [K10359]
- MYO7B (102065249): unconventional myosin-VIIb [K21868]
- MYO9A (102075078): unconventional myosin-IXa isoform X1 [K10360]
- MYO9B (102069969): unconventional myosin-IXb [K10360]
- 102064235: unconventional myosin-X isoform X1 [K12559]
- MYO10 (102066007): unconventional myosin-X [K12559]
- MYO15A (102068290): unconventional myosin-XV [K10361]
- MYO16 (102072716): unconventional myosin-XVI isoform X3 [K17481]
- MYO18B (102065162): unconventional myosin-XVIIIb [K10362]
- MYO18A (102071366): unconventional myosin-XVIIIa [K10362]
- MYO19 (102062133): unconventional myosin-XIX [K25838]
- MYH7B (102062017): myosin-7B [K24220]
- MYH3 (102067283): myosin-3 [K24220]
- 102068352: myosin-7-like [K24220]
- MYH15 (102073423): myosin-15 [K24220]
- 102067811: myosin heavy chain, skeletal muscle, adult [K24220]
- 102074686: myosin-1B [K24220]
- 102073613: myosin-13 [K24220]
- 102064571: myosin-6 isoform X1 [K17751]
- 102071460: myosin-7 isoform X2 [K17751]
- MYH11 (102067479): myosin-11 isoform X1 [K10352]
- MYH9 (102068886): myosin-9 isoform X2 [K10352]
- MYH10 (102063100): myosin-10 isoform X1 [K10352]
- MYL1 (102067258): myosin light chain 1/3, skeletal muscle isoform isoform X1 [K05738]
- MYL4 (102060954): myosin light chain 4 [K12750]
- MYL2 (102072489): myosin regulatory light chain 2, ventricular/cardiac muscle isoform [K10351]
- MYL9 (102070862): myosin regulatory light polypeptide 9 [K12755]
- MYL10 (102072089): myosin regulatory light chain 10 [K12756]
- 102074826: myosin regulatory light chain 2, smooth muscle minor isoform [K12757]
- 102075006: myosin regulatory light chain 2, smooth muscle minor isoform isoform X1 [K12757]
- ACTA1 (102074608): actin, alpha skeletal muscle [K10354]
- ACTA2 (102072992): actin, aortic smooth muscle [K12313]
- ACTC1 (102067828): actin, alpha cardiac muscle 1 [K12314]
- ACTB (102067189): actin, cytoplasmic 1 [K05692]
- TNNC1 (102068441): troponin C, slow skeletal and cardiac muscles [K05865]
- TNNI1 (102065967): troponin I, slow skeletal muscle [K10371]
- TNNC2 (102071073): troponin C, skeletal muscle [K12042]
- TNNI2 (102070949): troponin I, fast skeletal muscle [K12043]
- TNNT3 (102071529): troponin T, fast skeletal muscle [K12046]
- TNNT2 (102065601): troponin T, cardiac muscle [K12045]
- TPM1 (102065287): tropomyosin alpha-1 chain isoform X6 [K10373]
- TPM2 (102072780): tropomyosin beta chain isoform X1 [K10374]
- TPM3 (102062141): tropomyosin alpha-3 chain isoform X2 [K09290]
- TPM4 (102061970): tropomyosin alpha-4 chain isoform X2 [K10375]
